RNA polymerase - Plantibacter flavus
KEGG pathway pflu03020
Organism: Plantibacter flavus (Prokaryotes > Bacteria > Actinomycetota > Plantibacter)
Projected from a reference pathway through KEGG orthologs, so not all of it need apply to this organism.
Only part of this genome's gene assignments is listed here.
Class: Genetic Information Processing > Transcription

[Genes]
  BWO91_05260: DNA-directed RNA polymerase subunit beta' [K03046; EC 2.7.7.6]
